Organism: Paenibacillus aquistagni. Proteins placed by automatic annotation (unreviewed entries).

Member: acyl phosphate:glycerol-3-phosphate acyltransferase (EC 2.3.1.275). Genes: plsY (SAMN06295960_1569, A0A1X7JI54)
  an acyl phosphate + sn-glycerol 3-phosphate = a 1-acyl-sn-glycero-3-phosphate + phosphate [RHEA:34075]
Member: phosphate acyltransferase (EC 2.3.1.274). Genes: plsX (SAMN06295960_0569, A0A1X7IL07)
  a fatty acyl-[ACP] + phosphate = an acyl phosphate + holo-[ACP] [RHEA:42292]

Pathway: phospholipid metabolism (lipid metabolism) in Paenibacillus aquistagni.
